Murein Biosynthesis in Streptococcus caballi DSM 19004
Subsystem of EMBL GEMs Streptococcus caballi DSM 19004, a genome-scale metabolic model of Streptococcus caballi DSM 19004. It holds 3 reactions and 4 genes.
The model file names no subsystems; reactions are grouped by the subsystem or pathway that their identifiers have in BiGG, VMH, KEGG or MetaCyc, so a group may be only a fragment of its pathway.

1. Murein D,D-carboxypeptidase (murein5p3p) (periplasm), EC 3.4.16.4
   H2O + Two linked disacharide pentapeptide and tripeptide murein units (uncrosslinked, middle of chain) => D-Alanine + Two linked disacharide tetrapeptide and tripeptide murein units (uncrosslinked, middle of chain)  (periplasm)
   Genes: WP_018364557.1

2. Murein polymerizing transglycosylase
   2 Undecaprenyl-diphospho-N-acetylmuramoyl-(N-acetylglucosamine)-L-ala-D-glu-meso-2,6-diaminopimeloyl-D-ala-D-ala [cytosol] => 2 H+ [cytosol] + 2 Undecaprenyl diphosphate [cytosol] + Two linked disacharide pentapeptide murein units (uncrosslinked, middle of chain) [periplasm]
   Genes: WP_018364187.1 or WP_018365454.1

3. Murein crosslinking transpeptidase 1B:(A2pm->A2pm) (periplasm)
   Two linked disacharide pentapeptide murein units (uncrosslinked, middle of chain) => D-Alanyl-D-alanine + Two disacharide linked murein units, pentapeptide corsslinked tripeptide (A2pm->A2pm) (middle of chain)  (periplasm)
   Genes: WP_018365216.1

Genes: WP_018365216.1, WP_018364557.1, WP_018364187.1, WP_018365454.1